minor CHO metabolism > trehalose > potential TPS/TPP
Eucalyptus grandis, MapMan bin assignment (MapMan 3, Phytozome 201)

Identifier: 3.2.3
Parent bin: minor CHO metabolism > trehalose

Genes assigned to this bin (4):
- LOC104418467 (probable alpha,alpha-trehalose-phosphate synthase [UDP-forming] 9)
- LOC104434071 (probable alpha,alpha-trehalose-phosphate synthase [UDP-forming] 9)
- LOC104441410 (probable alpha,alpha-trehalose-phosphate synthase [UDP-forming] 7)
- LOC104443529 (alpha,alpha-trehalose-phosphate synthase [UDP-forming] 5)
